Molybdopterin biosynthesis in Pseudorhodoplanes sinuspersici RIPI110

Genome GCF_002119765.1 (Alphaproteobacteria); 12 of 12 orthologous groups present.

- ModA, ABC-type molybdate transport system, periplasmic component (COG0725): CAK95_RS02905 (WP_086086461.1, 269 aa), CAK95_RS06975 (WP_086087258.1, 265 aa), CAK95_RS15245 (WP_086088668.1, 253 aa), CAK95_RS23185 (WP_157699711.1, 235 aa)
- ModB, ABC-type molybdate transport system, permease component (COG4149): CAK95_RS06980 (WP_086087259.1, 231 aa)
- ModC, ABC-type molybdate transport system, ATPase component (COG4148): CAK95_RS06985 (WP_086087260.1, 228 aa)
- MoaA, GTP 3',8-cyclase MoaA (COG2896; EC 4.1.99.22): CAK95_RS19880 (WP_086091533.1, 346 aa)
- MoaC, Molybdenum cofactor biosynthesis enzyme MoaC (COG0315; EC 4.6.1.17): CAK95_RS23075 (WP_086090051.1, 160 aa)
- MoaE, Molybdopterin synthase catalytic subunit MoaE (COG0314; EC 2.8.1.12): CAK95_RS01645 (WP_183044324.1, 159 aa)
- MoaD, Molybdopterin synthase sulfur carrier subunit MoaD (COG1977; EC 2.8.1.12): CAK95_RS01640 (WP_086091131.1, 83 aa)
- MobA, Molybdopterin-guanine dinucleotide biosynthesis protein A (COG0746; EC 2.7.7.77): CAK95_RS06580 (WP_086087191.1, 213 aa)
- MobB, Molybdopterin-guanine dinucleotide biosynthesis adapter protein (COG1763): CAK95_RS06570 (WP_086091244.1, 175 aa)
- ThiF, Molybdopterin biosynthesis adenylyltransferase (COG0476; EC 2.7.7.80): CAK95_RS09075 (WP_086087624.1, 266 aa), CAK95_RS11735 (WP_086088087.1, 574 aa)
- MoeA, Molybdopterin Mo-transferase (COG0303; EC 2.10.1.1): CAK95_RS06565 (WP_245303651.1, 660 aa), CAK95_RS06575 (WP_086087190.1, 424 aa), CAK95_RS20415 (WP_086089584.1, 540 aa), CAK95_RS23070 (WP_086090050.1, 403 aa), CAK95_RS29065 (WP_120265424.1, 370 aa)
- MoaB, Molybdopterin adenylyltransferase MoaB/MogA (COG0521; EC 2.7.7.75): CAK95_RS11230 (WP_086087999.1, 184 aa)
